One subsystem of Lelliottia_amnigena_S13_bc13_testmultiplegenomes (TheMEMOLab/SalmonMicrobialGenomeAtlas_SMGA), a genome-scale metabolic model of Lelliottia amnigena: 6 reactions and 8 genes.
The model file names no subsystems; reactions are grouped by the subsystem or pathway that their identifiers have in BiGG, VMH, KEGG or MetaCyc, so a group may be only a fragment of its pathway.

- ATP + D-Glucose ⇌ H+ + ADP + D-Glucose 6-phosphate in the cytosol. ATP D glucose 6 phosphotransferase (EC 2.7.1.1, 2.7.1.2), encoded by Lelliottia_amnigena_S13_bc13__testmultiplegenomes.RAST.CDS.184.
- H2O + 1D-myo-Inositol 3-phosphate → Phosphate + Myo-Inositol in the cytosol. 1D myo Inositol 3 phosphate phosphohydrolase (EC 3.1.3.25), encoded by Lelliottia_amnigena_S13_bc13__testmultiplegenomes.RAST.CDS.60.
- D-Glucose 1-phosphate + DTTP → Diphosphate + DTDPglucose in the cytosol. dTTP alpha D glucose 1 phosphate thymidylyltransferase (EC 2.7.7.24), encoded by Lelliottia_amnigena_S13_bc13__testmultiplegenomes.RAST.CDS.497 or Lelliottia_amnigena_S13_bc13__testmultiplegenomes.RAST.CDS.498.
- DTDPglucose → H2O + DTDP-4-dehydro-6-deoxy-D-glucose in the cytosol. dTDPglucose 4 6 hydro lyase (EC 4.2.1.46), encoded by Lelliottia_amnigena_S13_bc13__testmultiplegenomes.RAST.CDS.494 or Lelliottia_amnigena_S13_bc13__testmultiplegenomes.RAST.CDS.495.
- DTDP-4-dehydro-6-deoxy-D-glucose ⇌ DTDP-4-dehydro-6-deoxy-L-mannose in the cytosol. dTDP 4 dehydro 6 deoxy D glucose 3 5 epimerase (EC 5.1.3.13), encoded by Lelliottia_amnigena_S13_bc13__testmultiplegenomes.RAST.CDS.499.
- NADP+ + DTDP-L-rhamnose ⇌ H+ + NADPH + DTDP-4-dehydro-6-deoxy-L-mannose in the cytosol. dTDP 6 deoxy L mannose NADP plus 4 oxidoreductase (EC 1.1.1.133), encoded by Lelliottia_amnigena_S13_bc13__testmultiplegenomes.RAST.CDS.496.

Genes: Lelliottia_amnigena_S13_bc13__testmultiplegenomes.RAST.CDS.184, Lelliottia_amnigena_S13_bc13__testmultiplegenomes.RAST.CDS.60, Lelliottia_amnigena_S13_bc13__testmultiplegenomes.RAST.CDS.497, Lelliottia_amnigena_S13_bc13__testmultiplegenomes.RAST.CDS.498, Lelliottia_amnigena_S13_bc13__testmultiplegenomes.RAST.CDS.494, Lelliottia_amnigena_S13_bc13__testmultiplegenomes.RAST.CDS.495, Lelliottia_amnigena_S13_bc13__testmultiplegenomes.RAST.CDS.499, Lelliottia_amnigena_S13_bc13__testmultiplegenomes.RAST.CDS.496

Subsystem: Streptomycin biosynthesis